L-phenylalanine degradation in Peterkaempfera bronchialis

Class: Amino-acid degradation. Proteins placed by automatic annotation (unreviewed entries).

Other members. Genes: fahA (C7M71_003815, A0A345T591)
